MapMan bin: Chromatin organisation > post-translational histone modification > histone acetylation > NuA4 histone acetyltransferase complex > TINTIN module > component EAF7
Species: Brassica napus
Database: MapMan bin assignment (PLAZA 5.0)
Identifier: 12.3.1.1.3.1
Parent bin: Chromatin organisation > post-translational histone modification > histone acetylation > NuA4 histone acetyltransferase complex > TINTIN module

Genes assigned to this bin (7):
C07p19380, A07p12940, A03p24590, C02p24560, A07p29750, A09p39890, C05p24530
